Organism: Marichromatium purpuratum 984. Proteins placed by automatic annotation (unreviewed entries).

Other members. Genes: lspA (MARPU_11715, W0E153)

Pathway: lipoprotein biosynthesis (signal peptide cleavage) (protein modification) in Marichromatium purpuratum 984.
